A KEGG organism pathway
Organism: Ralstonia wenshanensis (Prokaryotes > Bacteria > Betaproteobacteria > Ralstonia)
The steps and any description are KEGG's general ones. This genome's genes are matched to them by orthology.
Only part of this genome's gene assignments is listed here.

Reactions
  Geranoyl-CoA => 3-(4-Methylpent-3-en-1-yl)pent-2-enedioyl-CoA. ATP + Geranoyl-CoA + HCO3- <=> ADP + Orthophosphate + 3-(4-Methylpent-3-en-1-yl)pent-2-enedioyl-CoA (R03494, EC 6.4.1.5). Catalysed by geranyl-CoA carboxylase alpha subunit: KOL96_08525; geranyl-CoA carboxylase beta subunit: KOL96_08515.
  3-Hydroxy-3-(4-methylpent-3-en-1-yl)glutaryl-CoA => 7-Methyl-3-oxo-6-octenoyl-CoA. 3-Hydroxy-3-(4-methylpent-3-en-1-yl)glutaryl-CoA <=> 7-Methyl-3-oxo-6-octenoyl-CoA + Acetate (R08090, EC 4.1.3.4). Catalysed by hydroxymethylglutaryl-CoA lyase: KOL96_08555.
  7-Methyl-3-oxo-6-octenoyl-CoA => 5-Methylhex-4-enoyl-CoA. 7-Methyl-3-oxo-6-octenoyl-CoA + CoA <=> 5-Methylhex-4-enoyl-CoA + Acetyl-CoA (R08091, EC 2.3.1.16). Catalysed by acetyl-CoA acyltransferase: KOL96_09825.
  (2E)-5-Methylhexa-2,4-dienoyl-CoA => 3-Hydroxy-5-methylhex-4-enoyl-CoA. (2E)-5-Methylhexa-2,4-dienoyl-CoA + H2O <=> 3-Hydroxy-5-methylhex-4-enoyl-CoA (R08093, EC 4.2.1.17). Catalysed by enoyl-CoA hydratase: KOL96_21190; 3-hydroxyacyl-CoA dehydrogenase / enoyl-CoA hydratase / 3-hydroxybutyryl-CoA epimerase: KOL96_04915.
  3-Hydroxy-5-methylhex-4-enoyl-CoA => 5-Methyl-3-oxo-4-hexenoyl-CoA. 3-Hydroxy-5-methylhex-4-enoyl-CoA + NAD+ <=> 5-Methyl-3-oxo-4-hexenoyl-CoA + NADH + H+ (R08094, EC 1.1.1.35). Catalysed by 3-hydroxyacyl-CoA dehydrogenase / enoyl-CoA hydratase / 3-hydroxybutyryl-CoA epimerase: KOL96_04915.
  5-Methyl-3-oxo-4-hexenoyl-CoA => 3-Methylcrotonyl-CoA. 5-Methyl-3-oxo-4-hexenoyl-CoA + CoA <=> 3-Methylcrotonyl-CoA + Acetyl-CoA (R08095, EC 2.3.1.16). Catalysed by acetyl-CoA acyltransferase: KOL96_09825.
  cis-2-Methyl-5-isopropylhexa-2,5-dienoyl-CoA => 3-Hydroxy-2,6-dimethyl-5-methylene-heptanoyl-CoA. cis-2-Methyl-5-isopropylhexa-2,5-dienoyl-CoA + H2O <=> 3-Hydroxy-2,6-dimethyl-5-methylene-heptanoyl-CoA (R06411, EC 4.2.1.17). Catalysed by enoyl-CoA hydratase: KOL96_21190; 3-hydroxyacyl-CoA dehydrogenase / enoyl-CoA hydratase / 3-hydroxybutyryl-CoA epimerase: KOL96_04915.
  trans-2-Methyl-5-isopropylhexa-2,5-dienoyl-CoA => 3-Hydroxy-2,6-dimethyl-5-methylene-heptanoyl-CoA. trans-2-Methyl-5-isopropylhexa-2,5-dienoyl-CoA + H2O <=> 3-Hydroxy-2,6-dimethyl-5-methylene-heptanoyl-CoA (R06412, EC 4.2.1.17). Catalysed by enoyl-CoA hydratase: KOL96_21190; 3-hydroxyacyl-CoA dehydrogenase / enoyl-CoA hydratase / 3-hydroxybutyryl-CoA epimerase: KOL96_04915.
  Links (R)-(+)-Citronellal and Citronellate. (R)-(+)-Citronellal + NAD+ + H2O <=> Citronellate + NADH + H+ (R08087, EC 1.2.1.-). Catalysed by citronellol/citronellal dehydrogenase: KOL96_08510.
  Links (S)-(-)-Citronellal and Citronellate. (S)-(-)-Citronellal + NAD+ + H2O <=> Citronellate + NADH + H+ (R08096, EC 1.2.1.-). Catalysed by citronellol/citronellal dehydrogenase: KOL96_08510.
  Links beta-Citronellol and (R)-(+)-Citronellal. beta-Citronellol + NAD+ <=> (R)-(+)-Citronellal + NADH + H+ (R10125, EC 1.1.1.-). Catalysed by citronellol/citronellal dehydrogenase: KOL96_08510.
  Links (-)-Citronellol and (S)-(-)-Citronellal. (-)-Citronellol + NAD+ <=> (S)-(-)-Citronellal + NADH + H+ (R10126, EC 1.1.1.-). Catalysed by citronellol/citronellal dehydrogenase: KOL96_08510.

This pathway is Pinene, camphor and geraniol degradation - Ralstonia wenshanensis.
KEGG pathway rwe00907
Class: Metabolism > Metabolism of terpenoids and polyketides
